ECM-receptor interaction - Notechis scutatus (mainland tiger snake)
KEGG pathway nss04512
Organism: Notechis scutatus (mainland tiger snake) (Eukaryotes > Animals > Reptiles > Squamata)
The steps and any description are KEGG's general ones. This genome's genes are matched to them by orthology.
Class: Environmental Information Processing > Signaling molecules and interaction

The extracellular matrix (ECM) consists of a complex mixture of structural and functional macromolecules and serves an important role in tissue and organ morphogenesis and in the maintenance of cell and tissue structure and function. Specific interactions between cells and the ECM are mediated by transmembrane molecules, mainly integrins and perhaps also proteoglycans, CD36, or other cell-surface-associated components. These interactions lead to a direct or indirect control of cellular activities such as adhesion, migration, differentiation, proliferation, and apoptosis. In addition, integrins function as mechanoreceptors and provide a force-transmitting physical link between the ECM and the cytoskeleton. Integrins are a family of glycosylated, heterodimeric transmembrane adhesion receptors that consist of noncovalently bound alpha- and beta-subunits.

Interactions and regulation (reference wiring, genes placed by orthology):
COL1A1 group (COL1A1, COL1A2, COL2A1, COL4A4, COL4A3, COL4A5, COL4A6, COL4A1, COL4A2, COL6A3, COL6A1, COL6A2, COL6A6, COL9A1, COL9A2, COL9A3) activates the complex of ITGB1 + ITGA1.
LAMC1 group (LAMC1, LAMB1, LAMA2, LAMA1, LAMA5, LAMA3, LAMA4, LAMB2, LAMB3, LAMB4, LAMC2, LAMC3, 113421963 [LAMB2]) activates the complex of ITGB1 + ITGA1.
COL1A1 group activates the complex of ITGA2 + ITGB1.
LAMC1 group activates the complex of ITGA2 + ITGB1.
FN1 activates the complex of ITGA8 + ITGB1.
VTN activates the complex of ITGA8 + ITGB1.
TNN group (TNN, TNR, TNC, TNXB) activates the complex of ITGA8 + ITGB1.
The complex of NPNT + FREM1 + FRAS1 activates the complex of ITGA8 + ITGB1.
VTN activates the complex of ITGAV + ITGB3.
FN1 activates the complex of ITGAV + ITGB3.
VWF activates the complex of ITGAV + ITGB3.
IBSP activates the complex of ITGAV + ITGB3.
COL1A1 group activates SDC1/SDC4.
FN1 activates SDC1/SDC4.
CHAD activates the complex of ITGA2 + ITGB1.
LAMC1 group activates the complex of ITGA3 + ITGB1.
RELN activates the complex of ITGA3 + ITGB1.
THBS1 group (THBS1, THBS2, THBS4, COMP, THBS3) activates the complex of ITGA3 + ITGB1.
COL1A1 group activates the complex of ITGA3 + ITGB1.
TNN group activates the complex of ITGA9 + ITGB1.
COL1A1 group activates the complex of ITGA9 + ITGB1.
LAMC1 group activates the complex of ITGA9 + ITGB1.
TNN group activates the complex of ITGAV + ITGB3.
THBS1 group activates the complex of ITGAV + ITGB3.
VTN activates the complex of ITGA2B + ITGB3.
FN1 activates the complex of ITGA2B + ITGB3.
VWF activates the complex of ITGA2B + ITGB3.
THBS1 group activates the complex of ITGA2B + ITGB3.
THBS1 group activates SDC1/SDC4.
TNN group activates SDC1/SDC4.
LAMC1 group activates SV2C/SV2B/SV2A.
FN1 activates the complex of ITGA3 + ITGB1.
FN1 activates the complex of ITGA4 + ITGB1.
COL1A1 group activates the complex of ITGA10 + ITGB1.
COL1A1 group activates the complex of ITGA11 + ITGB1.
FN1 activates the complex of ITGAV + ITGB1.
VTN activates the complex of ITGAV + ITGB5.
IBSP activates the complex of ITGAV + ITGB5.
FN1 activates the complex of ITGB6/113416559 [ITGB6] + ITGAV.
THBS1 group activates 113418343 [CD36]/113418394 [CD36]/113427395 [CD36].
VWF activates the complex of 113418016 [GP9]/113418026 [GP9] + GP1BB.
FN1 activates the complex of ITGA5 + ITGB1.
LAMC1 group activates the complex of ITGA6 + ITGB1.
VTN activates the complex of ITGAV + ITGB1.
TNN group activates the complex of ITGB6/113416559 [ITGB6] + ITGAV.
COL1A1 group activates the complex of ITGB8 + ITGAV.
FN1 activates the complex of ITGB8 + ITGAV.
LAMC1 group activates the complex of ITGB8 + ITGAV.
LAMC1 group activates DAG1.
AGRN activates DAG1.
THBS1 group activates CD47.
LAMC1 group activates the complex of ITGA7 + ITGB1.
FN1 activates ITGA4.
VTN activates the complex of ITGB8 + ITGAV.
LAMC1 group activates the complex of ITGB4 + ITGA6.
HMMR/113421665 [HMMR] is linked to Hyaluronic acid via Hyaluronic acid.

Genes:
CD47 (113409777): leukocyte surface antigen CD47 isoform X1 [K06266]
COL4A4 (113409926): collagen alpha-4(IV) chain [K06237]
THBS1 (113410120): thrombospondin-1 [K16857]
COL4A3 (113410222): collagen alpha-3(IV) chain [K06237]
SDC4 (113410457): syndecan-4 [K16338]
LAMA5 (113410484): LOW QUALITY PROTEIN: laminin subunit alpha-5 [K06240]
COL9A1 (113410521): collagen alpha-1(IX) chain [K08131]
ITGB5 (113410750): integrin beta-5 [K06588]
LAMA2 (113411266): laminin subunit alpha-2 [K05637]
ITGA1 (113411423): integrin alpha-1 [K06480]
ITGA2 (113411426): integrin alpha-2 isoform X1 [K06481]
LAMA4 (113411449): laminin subunit alpha-4 [K06241]
CHAD (113412035): chondroadherin [K06248]
ITGB4 (113412075): integrin beta-4 isoform X1 [K06525]
ITGAV (113412421): integrin alpha-V isoform X1 [K06487]
ITGA4 (113412433): integrin alpha-4 [K06483]
NPNT (113412815): nephronectin isoform X1 [K06824]
TNN (113413095): tenascin-N [K06252]
TNR (113413116): tenascin-R [K06252]
LAMC1 (113413175): laminin subunit gamma-1 [K05635]
LAMC2 (113413176): laminin subunit gamma-2 [K06246]
THBS2 (113413345): thrombospondin-2 [K04659]
COL1A1 (113413442): collagen alpha-1(I) chain isoform X1 [K06236]
ITGA3 (113413449): integrin alpha-3 [K06482]
LAMA3 (113413810): laminin subunit alpha-3 [K06240]
SV2C (113413872): synaptic vesicle glycoprotein 2C [K06258]
THBS4 (113413938): thrombospondin-4 [K04659]
LAMA1 (113414809): laminin subunit alpha-1 [K05637]
ITGB1 (113415014): integrin beta-1 [K05719]
IBSP (113415278): bone sialoprotein 2 [K06253]
SV2B (113415545): synaptic vesicle glycoprotein 2B [K06258]
FN1 (113415656): fibronectin isoform X1 [K05717]
DAG1 (113415784): dystroglycan [K06265]
COL9A2 (113416018): collagen alpha-2(IX) chain [K08131]
ITGA5 (113416112): integrin alpha-5 [K06484]
COL2A1 (113416185): collagen alpha-1(II) chain [K19719]
ITGB6 (113416505): integrin beta-6 [K06589]
113416559: integrin beta 6 [K06589]
COL4A5 (113416596): collagen alpha-5(IV) chain [K06237]
COL4A6 (113416617): collagen alpha-6(IV) chain [K06237]
LAMB3 (113417017): laminin subunit beta-3 [K06244]
SDC1 (113417262): syndecan-1 [K06257]
COL1A2 (113417338): collagen alpha-2(I) chain [K06236]
FRAS1 (113417898): extracellular matrix protein FRAS1 [K23379]
113418016: platelet glycoprotein IX [K06263]
113418026: platelet glycoprotein IX [K06263]
113418343: CD36 antigen [K06259]
LAMB1 (113418352): laminin, beta 1 [K05636]
113418394: CD36 antigen [K06259]
LAMB4 (113418400): laminin subunit beta-4 [K06245]
RELN (113418405): reelin [K06249; EC 3.4.21.-]
ITGA6 (113418690): integrin alpha-6 [K06485]
ITGB8 (113418883): integrin beta-8 isoform X1 [K06591]
COL4A1 (113419534): collagen alpha-1(IV) chain [K06237]
COL4A2 (113419535): collagen alpha-2(IV) chain [K06237]
COL6A3 (113419560): collagen alpha-3(VI) chain [K06238]
COL6A1 (113419565): collagen alpha-1(VI) chain [K06238]
COL6A2 (113419566): collagen alpha-2(VI) chain isoform X1 [K06238]
VWF (113419742): von Willebrand factor [K03900]
ITGA9 (113419916): integrin alpha-9 [K06585]
FREM1 (113420394): FRAS1-related extracellular matrix protein 1 [K23380]
ITGA7 (113420736): integrin alpha-7 [K06583]
ITGA8 (113421139): integrin alpha-8 [K06584]
AGRN (113421268): agrin [K06254]
COL6A6 (113421378): LOW QUALITY PROTEIN: collagen alpha-6(VI) chain [K06238]
HMMR (113421658): hyaluronan-mediated motility receptor [K06267]
113421665: hyaluronan-mediated motility receptor [K06267]
113421963: laminin, beta 2 [K06243]
LAMB2 (113421966): laminin subunit beta-2 [K06243]
ITGB3 (113422071): integrin beta-3 [K06493]
COL9A3 (113422460): collagen alpha-3(IX) chain [K08131]
ITGA2B (113422604): integrin alpha-IIb [K06476]
LAMC3 (113424126): laminin subunit gamma-3 [K06247]
SV2A (113424308): synaptic vesicle glycoprotein 2A [K06258]
GP1BB (113424612): platelet glycoprotein Ib beta chain [K06262]
ITGA10 (113424664): integrin alpha-10 [K06586]
TNC (113424709): tenascin [K06252]
COMP (113425462): cartilage oligomeric matrix protein [K04659]
ITGA11 (113425680): integrin alpha-11 [K06587]
113427395: CD36 antigen [K06259]
TNXB (113427698): tenascin [K06252]
VTN (113428462): vitronectin [K06251]
THBS3 (113429206): thrombospondin 2/3/4/5 [K04659]
VTN (113431533): vitronectin [K06251]

Compounds on the reference map, across all species:
Hyaluronic acid

Related pathways:
Focal adhesion
